Phosphonate and phosphinate metabolism in unclassified Coprobacter (metagenomic species pangenome msp_1360)
Subsystem of Gut microbiome atlas model msp_1360, a genome-scale metabolic model of unclassified Coprobacter (metagenomic species pangenome msp_1360). It holds 4 reactions.
The model file names no subsystems; reactions are grouped by the subsystem or pathway that their identifiers have in BiGG, VMH, KEGG or MetaCyc, so a group may be only a fragment of its pathway.

- Phosphoenolpyruvate -> H+ + 3-Phosphonopyruvate in the cytosol. Phosphoenolpyruvate 2,3-phosphonomutase (EC 5.4.2.9), no gene assigned.
- Pyruvate + Ciliatine <-> L-Alanine + Phosphonoacetaldehyde in the cytosol. (2-Aminoethyl)phosphonate:pyruvate aminotransferase (EC 2.6.1.37), no gene assigned.
- H2O + Phosphonoacetaldehyde -> Phosphate + Acetaldehyde in the cytosol. 2-Phosphonoacetaldehyde phosphonohydrolase (EC 3.11.1.1), no gene assigned.
- Acetyl-CoA + Demethylphosphinothricin <-> CoA + N-Adpt in the cytosol. acetyl-CoA:demethylphosphinothricin N-acetyltransferase (EC 2.3.1.-, 2.3.1.183), no gene assigned.